A KEGG organism pathway
Organism: Liolophura japonica (common chiton) (Eukaryotes > Animals > other Protostomes > Mollusks)
Genes are placed on KEGG's reference pathway by orthology. The organism may not use every step.
Only part of this genome's gene assignments is listed here.

Interactions and regulation (reference wiring, genes placed by orthology)
135465696 [TRHR] activates 135462440 [GNAQ] group (135462440 [GNAQ], 135475958 [GNB1], 135472545 [GNB5], 135467478 [GNG7]).
135462440 [GNAQ] group activates 135466540 [PLCB]/135467088 [PLCB].
Urodilatin activates 135462722 [NPR1] group (135462722 [NPR1], 135462723 [NPR1], 135473357 [NPR1], 135476473 [NPR1]).
135462722 [NPR1] group activates 3',5'-Cyclic GMP.
135473954 [SSTR2]/135469261 [SSTR4] activates 135469717 [GNAI] group (135469717 [GNAI], 135475557 [GNAO], 135475958 [GNB1], 135472545 [GNB5], 135467478 [GNG7]).
135469717 [GNAI] group inhibits 135477484 [ADCY1] group (135477484 [ADCY1], 135465694 [ADCY2], 135464874 [ADCY3], 135477448 [ADCY5], 135472736 [ADCY9]).
135477484 [ADCY1] group activates 3',5'-Cyclic AMP.
3',5'-Cyclic AMP activates 135469638 [PKA].
135472489 [GNRHR]/135473352 [GNRHR]/135475734 [GNRHR] activates 135462440 [GNAQ] group and 135475944 [GNAS] group (135475944 [GNAS], 135475958 [GNB1], 135472545 [GNB5], 135467478 [GNG7]).
135475944 [GNAS] group activates 135477484 [ADCY1] group.
135478103 [CRHR1] activates 135462440 [GNAQ] group, 135469717 [GNAI] group and 135475944 [GNAS] group.
L-Noradrenaline/L-Adrenaline activates 135466219 [ADRA1D].
135466219 [ADRA1D] activates 135462440 [GNAQ] group.
135476610 [HCRTR1] group (135476610 [HCRTR1], 135470863 [HCRTR2], 135475630 [HCRTR2], 135476632 [HCRTR2]) activates 135462440 [GNAQ] group and 135475944 [GNAS] group.
135468958 [PRLHR] activates 135462440 [GNAQ] group and 135469717 [GNAI] group.
Dopamine activates 135468182 [DRD1], 135467891 [DRD2]/135475064 [DRD3] and the complex of 135468182 [DRD1] + 135467891 [DRD2].
135467891 [DRD2]/135475064 [DRD3] activates 135469717 [GNAI] group.
135468182 [DRD1] activates 135475944 [GNAS] group.
135468182 [DRD1] activates 135462440 [GNAQ] group.
135468182 [DRD1] binds 135467891 [DRD2].
135467687 [AVP] activates 135464412 [AVPR1A]/135464431 [AVPR1A]/135461997 [AVPR1B].
135464412 [AVPR1A]/135464431 [AVPR1A]/135461997 [AVPR1B] activates 135475944 [GNAS] group.
135461457 [INS] activates 135472231 [INSR].
135467109 [TSHR] activates 135475944 [GNAS] group and 135462440 [GNAQ] group.
135477763 [CALCR]/135477786 [CALCR] activates 135475944 [GNAS] group.
135477146 [GHSR] activates 135475944 [GNAS] group and 135462440 [GNAQ] group.
3',5'-Cyclic AMP activates 135478333 [RAPGEF4].
135473741 [CCKAR] activates 135462440 [GNAQ] group and 135471162 [GNA12] group (135471162 [GNA12], 135475958 [GNB1], 135472545 [GNB5], 135467478 [GNG7]).
135471162 [GNA12] group activates 135469730 [RHOA].
Triiodothyronine activates 135464388 [THRA].
Triiodothyronine activates 135478256 [ITGAV].
135478256 [ITGAV] activates 135466540 [PLCB]/135467088 [PLCB] and 135470038 [SRC].
Thyroxine activates 135478256 [ITGAV].
Calcitonin gene-related peptide 1/Calcitonin gene-related peptide 2 activates 135477763 [CALCR]/135477786 [CALCR].
135477763 [CALCR]/135477786 [CALCR] activates 135469717 [GNAI] group and 135462440 [GNAQ] group.
Estradiol-17beta activates 135468664 [ESR1].
135468664 [ESR1] activates 135470038 [SRC].
135470038 [SRC] activates 135474665 [PIK3CA_B_D]/135470408 [PIK3R1_2_3].
135473871 [SMAD1] activates 135462670 [SMAD4].
135478091 [PTH1R] activates 135462440 [GNAQ] group and 135475944 [GNAS] group.
135470533 [ADIPOR] activates 135469881 [APPL1].
135469881 [APPL1] activates 135481239 [STK11].

Genes
135474665: phosphatidylinositol 4,5-bisphosphate 3-kinase catalytic subunit delta isoform-like [K00922; EC 2.7.1.153]
135471081: type I thyroxine 5'-deiodinase [K01562; EC 1.21.99.4]
135470408: phosphoinositide-3-kinase regulatory subunit alpha/beta/delta [K02649]
135466219: adrenergic receptor alpha-1D [K04137]
135468182: dopamine receptor D1 [K04144]
135467891: dopamine receptor D2 [K04145]
135475064: D(3) dopamine receptor-like [K04146]
135473741: cholecystokinin receptor-like isoform X1 [K04194]
135473954: somatostatin receptor 2 [K04218]
135469261: somatostatin receptor 4 [K04220]
135464412: cephalotocin receptor 1-like [K04226]
135464431: cephalotocin receptor 2-like [K04226]
135461997: arginine vasopressin receptor 1B [K04227]
135476610: apelin receptor A-like [K04238]
135470863: LOW QUALITY PROTEIN: orexin receptor type 2-like [K04239]
135475630: orexin receptor type 2-like [K04239]
135476632: orexin receptor type 2-like [K04239]
135467109: thyrotropin receptor [K04249]
135472489: adipokinetic hormone/corazonin-related peptide receptor variant I-like [K04280]
135473352: gonadotropin-releasing hormone receptor-like [K04280]
135475734: pyroglutamylated RF-amide peptide receptor-like [K04280]
135465696: thyrotropin-releasing hormone receptor [K04282]
135477146: growth hormone secretagogue receptor [K04284]
135468958: prolactin releasing hormone receptor [K04314]
135469638: protein kinase A [K04345; EC 2.7.11.11]
135471162: guanine nucleotide-binding protein subunit alpha-12-like [K04346]
135478333: Rap guanine nucleotide exchange factor 4 [K04351]
135462670: mothers against decapentaplegic homolog 4 [K04501]
135469730: ras-like GTP-binding protein RHO [K04513]
135461457: insulin [K04526]
135472231: insulin receptor [K04527; EC 2.7.10.1]
135475557: LOW QUALITY PROTEIN: guanine nucleotide-binding protein G(o) subunit alpha-like [K04534]
135475958: guanine nucleotide-binding protein subunit beta isoform X1 [K04536]
135472545: guanine nucleotide-binding protein subunit beta-5-like [K04539]
135467478: guanine nucleotide-binding protein G(I)/G(S)/G(O) subunit gamma-7-like [K04543]
135477763: calcitonin gene-related peptide type 1 receptor-like [K04576]
135477786: calcitonin gene-related peptide type 1 receptor-like [K04576]
135478103: corticotropin releasing hormone receptor 1 [K04578]
135478091: LOW QUALITY PROTEIN: secretin receptor-like [K04585]
135469717: guanine nucleotide-binding protein G(i) subunit alpha [K04630]
135475944: guanine nucleotide-binding protein G(s) subunit alpha [K04632]
135462440: LOW QUALITY PROTEIN: guanine nucleotide-binding protein G(q) subunit alpha-like [K04634]
135464939: activin receptor type-1 [K04675; EC 2.7.11.30]
135473871: mothers against decapentaplegic homolog 1 [K04676]
135467687: arginine vasopressin [K05242]
135461654: insulin-like growth factor 1 [K05459]
135464388: thyroid hormone receptor alpha [K05547]
135470038: tyrosine-protein kinase Src [K05704; EC 2.7.10.2]
135466540: LOW QUALITY PROTEIN: 1-phosphatidylinositol 4,5-bisphosphate phosphodiesterase beta-4-like [K05858; EC 3.1.4.11]
135467088: LOW QUALITY PROTEIN: 1-phosphatidylinositol 4,5-bisphosphate phosphodiesterase beta-1-like [K05858; EC 3.1.4.11]
135478256: integrin alpha pat-2-like [K06487]
135470533: adiponectin receptor [K07297]
135481239: serine/threonine-protein kinase 11 [K07298; EC 2.7.11.1]
135477484: adenylate cyclase 1 [K08041; EC 4.6.1.1]
135465694: adenylate cyclase 2 [K08042; EC 4.6.1.1]
135464874: adenylate cyclase 3 [K08043; EC 4.6.1.1]
135477448: adenylate cyclase 5 [K08045; EC 4.6.1.1]
135472736: adenylate cyclase 9 [K08049; EC 4.6.1.1]
135468664: estrogen receptor alpha [K08550]
135469881: DCC-interacting protein 13 alpha [K08733]
135462026: signal transducer and activator of transcription 5B [K11224]
135462722: atrial natriuretic peptide receptor 1-like isoform X1 [K12323; EC 4.6.1.2]
135462723: LOW QUALITY PROTEIN: atrial natriuretic peptide receptor 1-like [K12323; EC 4.6.1.2]
135473357: receptor-type guanylate cyclase gcy-28-like [K12323; EC 4.6.1.2]
135476473: LOW QUALITY PROTEIN: receptor-type guanylate cyclase gcy-28-like [K12323; EC 4.6.1.2]
135462171: bone morphogenetic protein receptor type-1B [K13578; EC 2.7.11.30]

Name of this pathway: Hormone signaling - Liolophura japonica (common chiton)
KEGG pathway ljp04081
Class: Environmental Information Processing > Signaling molecules and interaction
